# Folate biosynthesis - Peterkaempfera podocarpi
KEGG pathway ppod00790
Organism: Peterkaempfera podocarpi (Prokaryotes > Bacteria > Actinomycetota > Peterkaempfera)
The steps and any description are KEGG's general ones. This genome's genes are matched to them by orthology.
Only part of this genome's gene assignments is listed here.
Class: Metabolism > Metabolism of cofactors and vitamins

## Tetrahydrofolate biosynthesis, GTP => THF (module M00126, partly present)
Step 1: GTP => Formamidopyrimidine nucleoside triphosphate. GTP + H2O <=> Formamidopyrimidine nucleoside triphosphate (R00428, EC 3.5.4.16). Catalysed by GTP cyclohydrolase IA: folE (AB0761_17590).
Step 2: Formamidopyrimidine nucleoside triphosphate => 2,5-Diaminopyrimidine nucleoside triphosphate. Formamidopyrimidine nucleoside triphosphate + H2O <=> 2,5-Diaminopyrimidine nucleoside triphosphate + Formate (R05046, EC 3.5.4.16). Catalysed by GTP cyclohydrolase IA: folE.
Step 3: 2,5-Diaminopyrimidine nucleoside triphosphate <=> 2,5-Diamino-6-(5'-triphosphoryl-3',4'-trihydroxy-2'-oxopentyl)-amino-4-oxopyrimidine (R05048, EC 3.5.4.16). Catalysed by GTP cyclohydrolase IA: folE.
Step 4: 2,5-Diamino-6-(5'-triphosphoryl-3',4'-trihydroxy-2'-oxopentyl)-amino-4-oxopyrimidine => 7,8-Dihydroneopterin 3'-triphosphate. 7,8-Dihydroneopterin 3'-triphosphate + H2O <=> 2,5-Diamino-6-(5'-triphosphoryl-3',4'-trihydroxy-2'-oxopentyl)-amino-4-oxopyrimidine (R04639, EC 3.5.4.16). Catalysed by GTP cyclohydrolase IA: folE.
Step 5: 7,8-Dihydroneopterin 3'-triphosphate => Dihydroneopterin phosphate. Reaction R04638.
Step 6: Dihydroneopterin phosphate => 7,8-Dihydroneopterin. Reaction R04621.
Step 7: 7,8-Dihydroneopterin => 6-(Hydroxymethyl)-7,8-dihydropterin. 7,8-Dihydroneopterin <=> Glycolaldehyde + 6-(Hydroxymethyl)-7,8-dihydropterin (R03504, EC 4.1.2.25). Catalysed by 7,8-dihydroneopterin aldolase/epimerase/oxygenase: folB (AB0761_17570).
Step 8: 6-(Hydroxymethyl)-7,8-dihydropterin => 6-Hydroxymethyl-7,8-dihydropterin diphosphate. ATP + 6-(Hydroxymethyl)-7,8-dihydropterin <=> AMP + 6-Hydroxymethyl-7,8-dihydropterin diphosphate (R03503, EC 2.7.6.3). Catalysed by 2-amino-4-hydroxy-6-hydroxymethyldihydropteridine diphosphokinase: folK (AB0761_17565).
Step 9: From the product of step 7: 6-(Hydroxymethyl)-7,8-dihydropterin => Dihydropteroate. 6-(Hydroxymethyl)-7,8-dihydropterin + 4-Aminobenzoate <=> Dihydropteroate + H2O (R03066, EC 2.5.1.15). Catalysed by dihydropteroate synthase: folP (AB0761_17580).
Step 10: From the product of step 8: 6-Hydroxymethyl-7,8-dihydropterin diphosphate => Dihydropteroate. 6-Hydroxymethyl-7,8-dihydropterin diphosphate + 4-Aminobenzoate <=> Diphosphate + Dihydropteroate (R03067, EC 2.5.1.15). Catalysed by dihydropteroate synthase: folP.
Step 11: Dihydropteroate => Dihydrofolate. ATP + Dihydropteroate + L-Glutamate <=> ADP + Orthophosphate + Dihydrofolate (R02237, EC 6.3.2.12, 6.3.2.17). Catalysed by dihydrofolate synthase / folylpolyglutamate synthase: AB0761_25355.
Step 12: Dihydrofolate <=> Tetrahydrofolate. Reaction R00936 or R00939.

## Further reactions
* GTP => 2,5-Diamino-6-(5-phospho-D-ribosylamino)pyrimidin-4(3H)-one. GTP + 4 H2O <=> Formate + 2,5-Diamino-6-(5-phospho-D-ribosylamino)pyrimidin-4(3H)-one + 2 Orthophosphate (R00425, EC 3.5.4.25). Catalysed by GTP cyclohydrolase II: ribA (AB0761_35780).
* GTP => (8S)-3',8-Cyclo-7,8-dihydroguanosine 5'-triphosphate. GTP + S-Adenosyl-L-methionine + Reduced acceptor <=> (8S)-3',8-Cyclo-7,8-dihydroguanosine 5'-triphosphate + 5'-Deoxyadenosine + L-Methionine + Acceptor (R09394, EC 4.1.99.22). Catalysed by GTP 3',8-cyclase: moaA (AB0761_11005).
* (8S)-3',8-Cyclo-7,8-dihydroguanosine 5'-triphosphate => Precursor Z. (8S)-3',8-Cyclo-7,8-dihydroguanosine 5'-triphosphate + H2O <=> Precursor Z + Diphosphate (R11372, EC 4.6.1.17). Catalysed by cyclic pyranopterin monophosphate synthase: moaC (AB0761_16395).
* 7,8-Dihydroneopterin => 7,8-Dihydroxanthopterin. 7,8-Dihydroneopterin + Oxygen <=> 7,8-Dihydroxanthopterin + Formate + Glycolaldehyde (R11037, EC 1.13.11.81). Catalysed by 7,8-dihydroneopterin aldolase/epimerase/oxygenase: folB.
* 7,8-Dihydroneopterin <=> 7,8-Dihydromonapterin (R11073, EC 5.1.99.8). Catalysed by 7,8-dihydroneopterin aldolase/epimerase/oxygenase: folB.
* Tetrahydrofolate <=> THF-L-glutamate. ATP + Tetrahydrofolate + L-Glutamate <=> ADP + Orthophosphate + THF-L-glutamate (R00942, EC 6.3.2.17). Catalysed by dihydrofolate synthase / folylpolyglutamate synthase: AB0761_25355.
* THF-polyglutamate <=> THF-polyglutamate. ATP + THF-polyglutamate(n) + L-Glutamate <=> ADP + Orthophosphate + THF-polyglutamate(n+1) (R04241, EC 6.3.2.17). Catalysed by dihydrofolate synthase / folylpolyglutamate synthase: AB0761_25355.
